Organism: Aminipila luticellarii JN-18, genome GCF_004103735.1 (Clostridia); 11 of 11 orthologous groups of one pathway present.

- IlvA, Threonine deaminase (COG1171; EC 4.3.1.19): EQM06_RS00435 (WP_128744467.1, 402 aa)
- IlvB, Acetolactate synthase large subunit (COG0028; EC 2.2.1.6): EQM06_RS00395 (WP_128744460.1, 553 aa)
- IlvH, Acetolactate synthase small subunit (COG0440; EC 2.2.1.6): EQM06_RS00400 (WP_205666565.1, 173 aa)
- IlvC, Ketol-acid reductoisomerase (COG0059; EC 1.1.1.86): EQM06_RS00405 (WP_128744461.1, 331 aa)
- IlvD, Dihydroxyacid dehydratase (COG0129; EC 4.2.1.9): EQM06_RS00410 (WP_128744462.1, 557 aa)
- LeuA, Isopropylmalate synthase (COG0119; EC 2.3.3.13): EQM06_RS00390 (WP_128744459.1, 566 aa), EQM06_RS01040 (WP_128744576.1, 527 aa), EQM06_RS03355 (WP_128744994.1, 328 aa)
- LeuC, 3-isopropylmalate dehydratase large subunit (COG0065; EC 4.2.1.33): EQM06_RS00365 (WP_128744454.1, 416 aa), EQM06_RS00375 (WP_128744456.1, 417 aa)
- LeuD, 3-isopropylmalate dehydratase small subunit (COG0066; EC 4.2.1.33): EQM06_RS00370 (WP_128744455.1, 166 aa), EQM06_RS00380 (WP_128744457.1, 170 aa)
- IlvE, Branched-chain amino acid aminotransferase (COG0115; EC 2.6.1.42): EQM06_RS08280 (WP_128745863.1, 355 aa)
- AspB, Alanine aminotransferase (COG0436; EC 2.6.1.2): EQM06_RS02710 (WP_128744882.1, 394 aa), EQM06_RS03840 (WP_128745078.1, 401 aa), EQM06_RS04790 (WP_128746797.1, 389 aa), EQM06_RS06145 (WP_128745497.1, 399 aa)
- TyrB, Aromatic amino acid transferase (COG1448; EC 2.6.1.57): EQM06_RS01940 (WP_128744742.1, 411 aa)

Pathway or system: Isoleucine, leucine, valine biosynthesis.
